Organism: Davidia involucrata
Source: MapMan bin assignment (PLAZA 5.0)

Genes assigned to this bin (1):
- Dinv18569

MapMan bin: Phytohormone action > auxin > conjugation and degradation > indole-3-acetic acid-amido synthetase
Identifier: 11.2.3.1
Parent bin: Phytohormone action > auxin > conjugation and degradation
